One subsystem of Gut microbiome atlas model msp_0518, a genome-scale metabolic model of unclassified Coriobacteriia (metagenomic species pangenome msp_0518): 3 reactions.
The model file names no subsystems; reactions are grouped by the subsystem or pathway that their identifiers have in BiGG, VMH, KEGG or MetaCyc, so a group may be only a fragment of its pathway.

reaction | equation | compartment | EC | gene rule | PMID
rxn03798 | Acetate + Lactoyl-CoA <-> Acetyl-CoA + L-Lactate | cytosol | 2.8.3.1 | - | -
AMID5 | H2O + Acrylamide -> NH3 + Acrylate | cytosol | 3.5.1.4 | - | -
phenylacetonitrile aminohydrolase | NH3 + PACT -> 2 H2O + H+ + Benzyl cyanide | cytosol | 3.5.5.1 | - | -

Subsystem: Styrene degradation